Peptidoglycan biosynthesis in Nonomuraea maritima

Class: Cell wall biogenesis. Proteins placed by automatic annotation (unreviewed entries).

Member: D-alanine--D-alanine ligase (EC 6.3.2.4). Genes: ddl (SAMN05421874_102521, A0A1G8VFZ9), ddl (SAMN05421874_12349, A0A1G9KSZ3)
  2 D-alanine + ATP = D-alanyl-D-alanine + ADP + phosphate + H(+) [RHEA:11224]
Member: UDP-N-acetylmuramate dehydrogenase (EC 1.3.1.98). Genes: murB (SAMN05421874_12063, A0A1G9JHB4)
  UDP-N-acetyl-alpha-D-muramate + NADP(+) = UDP-N-acetyl-3-O-(1-carboxyvinyl)-alpha-D-glucosamine + NADPH + H(+) [RHEA:12248]
Member: UDP-N-acetylmuramoyl-L-alanine--D-glutamate ligase (EC 6.3.2.9). Genes: murD (SAMN05421874_13550, A0A1G9PSZ5)
  UDP-N-acetyl-alpha-D-muramoyl-L-alanine + D-glutamate + ATP = UDP-N-acetyl-alpha-D-muramoyl-L-alanyl-D-glutamate + ADP + phosphate + H(+) [RHEA:16429]
Member: UDP-N-acetylglucosamine 1-carboxyvinyltransferase (EC 2.5.1.7). Genes: murA (SAMN05421874_13523, A0A1G9PNK9), murA (SAMN05421874_1505, A0A1G9RXF6)
  phosphoenolpyruvate + UDP-N-acetyl-alpha-D-glucosamine = UDP-N-acetyl-3-O-(1-carboxyvinyl)-alpha-D-glucosamine + phosphate [RHEA:18681]
Member: UDP-N-acetylmuramate--L-alanine ligase (EC 6.3.2.8). Genes: murC (SAMN05421874_13547, A0A1G9PQX5)
  UDP-N-acetyl-alpha-D-muramate + L-alanine + ATP = UDP-N-acetyl-alpha-D-muramoyl-L-alanine + ADP + phosphate + H(+) [RHEA:23372]
Member: UDP-N-acetylmuramoyl-L-alanyl-D-glutamate--2,6-diaminopimelate ligase (EC 6.3.2.13). Genes: murE (SAMN05421874_107282, A0A1G9BT58), murE (SAMN05421874_13553, A0A1G9PRE9)
  UDP-N-acetyl-alpha-D-muramoyl-L-alanyl-D-glutamate + meso-2,6-diaminopimelate + ATP = UDP-N-acetyl-alpha-D-muramoyl-L-alanyl-gamma-D-glutamyl-meso-2,6-diaminopimelate + ADP + phosphate + H(+) [RHEA:23676]
Member: UDP-N-acetylmuramoyl-tripeptide--D-alanyl-D-alanine ligase (EC 6.3.2.10). Genes: murF (SAMN05421874_13552, A0A1G9PR63)
  D-alanyl-D-alanine + UDP-N-acetyl-alpha-D-muramoyl-L-alanyl-gamma-D-glutamyl-meso-2,6-diaminopimelate + ATP = UDP-N-acetyl-alpha-D-muramoyl-L-alanyl-gamma-D-glutamyl-meso-2,6-diaminopimeloyl-D-alanyl-D-alanine + ADP + phosphate + H(+) [RHEA:28374]
Member: phospho-N-acetylmuramoyl-pentapeptide-transferase (EC 2.7.8.13). Genes: mraY (SAMN05421874_13551, A0A1G9PR86)
  UDP-N-acetyl-alpha-D-muramoyl-L-alanyl-gamma-D-glutamyl-meso-2,6-diaminopimeloyl-D-alanyl-D-alanine + di-trans,octa-cis-undecaprenyl phosphate = di-trans,octa-cis-undecaprenyl diphospho-N-acetyl-alpha-D-muramoyl-L-alanyl-D-glutamyl-meso-2,6-diaminopimeloyl-D-alanyl-D-alanine + UMP [RHEA:28386]
Member: undecaprenyldiphospho-muramoylpentapeptide beta-N-acetylglucosaminyltransferase (EC 2.4.1.227). Genes: murG (SAMN05421874_13548, A0A1G9PRV7), murG (SAMN05421874_1366, A0A1G9PVM4)
  di-trans,octa-cis-undecaprenyl diphospho-N-acetyl-alpha-D-muramoyl-L-alanyl-D-glutamyl-meso-2,6-diaminopimeloyl-D-alanyl-D-alanine + UDP-N-acetyl-alpha-D-glucosamine = di-trans,octa-cis-undecaprenyl diphospho-[N-acetyl-alpha-D-glucosaminyl-(1->4)]-N-acetyl-alpha-D-muramoyl-L-alanyl-D-glutamyl-meso-2,6-diaminopimeloyl-D-alanyl-D-alanine + UDP + H(+) [RHEA:31227]
Member: lipid II isoglutaminyl synthase (glutamine-hydrolyzing) (EC 6.3.5.13); glutaminase (EC 3.5.1.2). Genes: gatD (SAMN05421874_114118, A0A1G9GLD1)
  beta-D-GlcNAc-(1->4)-Mur2Ac(oyl-L-Ala-gamma-D-Glu-L-Lys-D-Ala-D-Ala)-di-trans,octa-cis-undecaprenyl diphosphate + L-glutamine + ATP + H2O = beta-D-GlcNAc-(1->4)-Mur2Ac(oyl-L-Ala-D-isoglutaminyl-L-Lys-D-Ala-D-Ala)-di-trans,octa-cis-undecaprenyl diphosphate + L-glutamate + ADP + phosphate + H(+) [RHEA:57928]
  L-glutamine + H2O = L-glutamate + NH4(+) [RHEA:15889]
Member: lipid II isoglutaminyl synthase (glutamine-hydrolyzing) (EC 6.3.5.13). Genes: murT (SAMN05421874_114119, A0A1G9GKZ7)
  beta-D-GlcNAc-(1->4)-Mur2Ac(oyl-L-Ala-gamma-D-Glu-L-Lys-D-Ala-D-Ala)-di-trans,octa-cis-undecaprenyl diphosphate + L-glutamine + ATP + H2O = beta-D-GlcNAc-(1->4)-Mur2Ac(oyl-L-Ala-D-isoglutaminyl-L-Lys-D-Ala-D-Ala)-di-trans,octa-cis-undecaprenyl diphosphate + L-glutamate + ADP + phosphate + H(+) [RHEA:57928]
  beta-D-GlcNAc-(1->4)-Mur2Ac(oyl-L-Ala-gamma-D-O-P-Glu-L-Lys-D-Ala-D-Ala)-di-trans,octa-cis-undecaprenyl diphosphate + NH4(+) = beta-D-GlcNAc-(1->4)-Mur2Ac(oyl-L-Ala-D-isoglutaminyl-L-Lys-D-Ala-D-Ala)-di-trans,octa-cis-undecaprenyl diphosphate + phosphate + H(+) [RHEA:57932]
  beta-D-GlcNAc-(1->4)-Mur2Ac(oyl-L-Ala-gamma-D-Glu-L-Lys-D-Ala-D-Ala)-di-trans,octa-cis-undecaprenyl diphosphate + ATP = beta-D-GlcNAc-(1->4)-Mur2Ac(oyl-L-Ala-gamma-D-O-P-Glu-L-Lys-D-Ala-D-Ala)-di-trans,octa-cis-undecaprenyl diphosphate + ADP [RHEA:59488]
Other members. Genes: SAMN05421874_1018 (A0A1G8RQ79), SAMN05421874_101289 (A0A1G8SF21), SAMN05421874_106252 (A0A1G9ALE0), SAMN05421874_11197 (A0A1G9EQY5), SAMN05421874_11774 (A0A1G9I1P8), SAMN05421874_118133 (A0A1G9INW0), murJ (SAMN05421874_12357, A0A1G9KTF7), SAMN05421874_12755 (A0A1G9M6P7)
